A KEGG organism pathway
Organism: Chlorobaculum tepidum (Prokaryotes > Bacteria > Chlorobiota > Chlorobaculum)
The steps and any description are KEGG's general ones. This genome's genes are matched to them by orthology.

[Genes]
rpoB (CT0155): DNA-directed RNA polymerase subunit beta [K03043; EC 2.7.7.6]
rpoC (CT0156): DNA-directed RNA polymerase subunit beta' [K03046; EC 2.7.7.6]
rpoA (CT2162): DNA-directed RNA polymerase subunit alpha [K03040; EC 2.7.7.6]

Name of this pathway: RNA polymerase - Chlorobaculum tepidum
KEGG pathway cte03020
Class: Genetic Information Processing > Transcription
